# Protein modification > acetylation > NatC N-terminal acetylase complex

Organism: Physcomitrium patens
Source: MapMan bin assignment (MapMan store resource 542)

Protein modification > acetylation > NatC N-terminal acetylase complex > catalytic component NAA30 (2):
pp3c18_17900v3.1, pp3c21_5060v3.1

Protein modification > acetylation > NatC N-terminal acetylase complex > auxiliary component NAA35 (1):
- pp3c26_8550v3.1

Protein modification > acetylation > NatC N-terminal acetylase complex > auxiliary component NAA38 (1):
- pp3c2_29020v3.1

Identifier: 18.2.3
Parent bin: Protein modification > acetylation
Child terms with annotated genes: Protein modification > acetylation > NatC N-terminal acetylase complex > catalytic component NAA30 (2); Protein modification > acetylation > NatC N-terminal acetylase complex > auxiliary component NAA35 (1); Protein modification > acetylation > NatC N-terminal acetylase complex > auxiliary component NAA38 (1)
